# Phytohormone action > brassinosteroid > perception and signal transduction > transcription factor (BES/BZR)

Organism: Coffea canephora
Source: MapMan bin assignment (PLAZA 5.0)

Genes assigned to this bin (5):
- Cc02_g15790
- Cc05_g10900
- Cc06_g00820
- Cc07_g09100
- Cc10_g03290

Identifier: 11.3.2.4
Parent bin: Phytohormone action > brassinosteroid > perception and signal transduction
